Organism: Rattus norvegicus (translated from human by orthology)

Regulation collected from pathway and interaction resources:
1. A0A8I5ZY95 induces transcription of [this gene product] [TRRUST, DoRothEA confidence D; PMID 18033314]
2. E2f4 regulates transcription of [this gene product] [HTRIdb; PMID 17531812]
3. Foxp3 regulates transcription of [this gene product] [HTRIdb; PMID 20554955]

Target: Cdo1
Identifier: P21816
Protein name: Cysteine dioxygenase type 1